Lipid metabolism > glycerolipid biosynthesis > phosphatidylethanolamine > CDP-ethanolamine pathway > aminoalcohol phosphotransferase
Beta vulgaris, MapMan bin assignment (PLAZA 5.0)

Identifier: 5.2.4.1.4
Parent bin: Lipid metabolism > glycerolipid biosynthesis > phosphatidylethanolamine > CDP-ethanolamine pathway

Genes assigned to this bin (2):
- EL10Ac8g19016
- EL10Ac2g03699
